XMP biosynthesis via salvage pathway in Vibrio sinaloensis DSM 21326

Class: Purine metabolism. Proteins placed by automatic annotation (unreviewed entries).

Sub-pathway: XMP from xanthine
Step 1 of 1: xanthine phosphoribosyltransferase (EC 2.4.2.22); hypoxanthine phosphoribosyltransferase (EC 2.4.2.8). Genes: gpt (VISI1226_07957, E8M7M7)
  XMP + diphosphate = xanthine + 5-phospho-alpha-D-ribose 1-diphosphate [RHEA:10800]
  GMP + diphosphate = guanine + 5-phospho-alpha-D-ribose 1-diphosphate [RHEA:25424]
  IMP + diphosphate = hypoxanthine + 5-phospho-alpha-D-ribose 1-diphosphate [RHEA:17973]
